Organism: Gossypium hirsutum
Source: MapMan bin assignment (PLAZA 5.0)

Genes assigned to this bin (64):
Gohir.A01G054400, Gohir.A01G075900, Gohir.A01G218050, Gohir.A02G021100, Gohir.A02G092700, Gohir.A02G092901, Gohir.A03G094900, Gohir.A04G020900, Gohir.A04G077333, Gohir.A05G014800, Gohir.A05G016100, Gohir.A05G299100, Gohir.A06G054000, Gohir.A07G086000, Gohir.A07G177200, Gohir.A07G189100, Gohir.A07G214200, Gohir.A08G020000, Gohir.A08G035500, Gohir.A08G080400, Gohir.A08G101725, Gohir.A08G238200, Gohir.A10G141100, Gohir.A10G141300, Gohir.A10G208300,
Gohir.A11G016000, Gohir.A11G019000, Gohir.A11G131950, Gohir.A11G279100, Gohir.A12G239900, Gohir.A13G021100, Gohir.A13G208800, Gohir.D01G042724, Gohir.D01G063200, Gohir.D01G206933, Gohir.D02G025300, Gohir.D02G110800, Gohir.D02G111200, Gohir.D04G116500, Gohir.D05G016000, Gohir.D05G017200, Gohir.D05G298800, Gohir.D05G365800, Gohir.D06G053000, Gohir.D07G091100, Gohir.D07G174000, Gohir.D07G195480, Gohir.D07G220700, Gohir.D08G030600, Gohir.D08G046200,
Gohir.D08G090300, Gohir.D08G114200, Gohir.D08G258900, Gohir.D10G125600, Gohir.D10G125800, Gohir.D10G216600, Gohir.D11G012900, Gohir.D11G018700, Gohir.D11G137833, Gohir.D11G137900, Gohir.D11G290000, Gohir.D12G241100, Gohir.D13G021600, Gohir.D13G213200

MapMan bin: Vesicle trafficking > post-Golgi trafficking > vesicle tethering > RAB-GTPase activation > RAB-GTPase-activating protein (RAB-GAP)
Identifier: 22.3.4.2.1
Parent bin: Vesicle trafficking > post-Golgi trafficking > vesicle tethering > RAB-GTPase activation
